EMBL GEMs Levilinea saccharolytica KIBI 1: Transport, Inner Membrane
Organism: Levilinea saccharolytica KIBI 1
74 reactions and 44 genes.
The model file names no subsystems; reactions are grouped by the subsystem or pathway that their identifiers have in BiGG, VMH, KEGG or MetaCyc, so a group may be only a fragment of its pathway.

reaction | equation | compartment | EC | gene rule | PMID
1,2 diacylglycerol transport via flipping (periplasm to cytoplasm, n-C14:0) | 1,2-Diacyl-sn-glycerol (ditetradecanoyl, n-C14:0) [periplasm] → 1,2-Diacyl-sn-glycerol (ditetradecanoyl, n-C14:0) [cytosol] | several | - | - | -
1,2 diacylglycerol transport via flipping (periplasm to cytoplasm, n-C16:0) | 1,2-Diacyl-sn-glycerol (dihexadecanoyl, n-C16:0) [periplasm] → 1,2-Diacyl-sn-glycerol (dihexadecanoyl, n-C16:0) [cytosol] | several | - | - | -
1,2 diacylglycerol transport via flipping (periplasm to cytoplasm, n-C18:0) | 1,2-Diacyl-sn-glycerol (dioctadecanoyl, n-C18:0) [periplasm] → 1,2-Diacyl-sn-glycerol (dioctadecanoyl, n-C18:0) [cytosol] | several | - | - | -
1,2 diacylglycerol transport via flipping (periplasm to cytoplasm, n-C18:1) | 1,2-Diacyl-sn-glycerol (dioctadec-11-enoyl, n-C18:1) [periplasm] → 1,2-Diacyl-sn-glycerol (dioctadec-11-enoyl, n-C18:1) [cytosol] | several | - | - | -
2-Acyl-sn-glycero-3-phosphoethanolamine (n-C12:0) transporter via facilitated diffusion (periplasm) | 2-Acyl-sn-glycero-3-phosphoethanolamine (n-C12:0) [periplasm] → 2-Acyl-sn-glycero-3-phosphoethanolamine (n-C12:0) [cytosol] | several | - | - | -
2-Acyl-sn-glycero-3-phosphoethanolamine (n-C16:0) transporter via facilitated diffusion (periplasm) | 2-Acyl-sn-glycero-3-phosphoethanolamine (n-C16:0) [periplasm] → 2-Acyl-sn-glycero-3-phosphoethanolamine (n-C16:0) [cytosol] | several | - | - | -
2-Acyl-sn-glycero-3-phosphoethanolamine (n-C18:0) transporter via facilitated diffusion (periplasm) | 2-Acyl-sn-glycero-3-phosphoethanolamine (n-C18:0) [periplasm] → 2-Acyl-sn-glycero-3-phosphoethanolamine (n-C18:0) [cytosol] | several | - | - | -
2DHGLCNkt tpp | H+ [periplasm] + 2-Dehydro-D-gluconate [periplasm] → H+ [cytosol] + 2-Dehydro-D-gluconate [cytosol] | several | - | - | -
3,4DHBZ1t LPAREN pp RPAREN | H+ [periplasm] + 3,4-Dihydroxybenzoate [periplasm] ⇌ H+ [cytosol] + 3,4-Dihydroxybenzoate [cytosol] | several | - | WP_082142841.1 | -
4 hydroxyphenylacetate transport in via proton symport periplasm | H+ [periplasm] + 4-Hydroxyphenylacetate [periplasm] → H+ [cytosol] + 4-Hydroxyphenylacetate [cytosol] | several | - | WP_082142970.1 | -
Adenosine transport in via proton symport (periplasm) | Adenosine [periplasm] + H+ [periplasm] ⇌ Adenosine [cytosol] + H+ [cytosol] | several | - | - | -
D-alanyl-D-alanine (DalaDala) transport via ABC system (periplasm) | ATP [cytosol] + H2O [cytosol] + D-Alanyl-D-alanine [periplasm] → ADP [cytosol] + D-Alanyl-D-alanine [cytosol] + H+ [cytosol] + Phosphate [cytosol] | several | - | (WP_062417619.1 and WP_062417818.1 and WP_062417819.1 and WP_062417855.1 and WP_062417856.1) or (WP_062417818.1 and WP_062417819.1 and WP_062417856.1 and WP_075071082.1 and WP_082142719.1) | -
Arginine/agmatine antiport (periplasm) | Agmatine [cytosol] + L-Arginine [periplasm] ⇌ L-Arginine [cytosol] + Agmatine [periplasm] | several | - | WP_062418411.1 | -
Arsenite transporter via sodium antiport (periplasm) | Arsenite [cytosol] + Sodium [periplasm] → Sodium [cytosol] + Arsenite [periplasm] | several | - | WP_062417704.1 | -
Arsenite efflux via ATP hydrolysis (periplasm) | Arsenite [cytosol] + ATP [cytosol] + H2O [cytosol] → ADP [cytosol] + H+ [cytosol] + Phosphate [cytosol] + Arsenite [periplasm] | several | 3.6.3.16 | WP_075071208.1 | -
Calcium transport via ABC system (periplasm) | ATP [cytosol] + H2O [cytosol] + Calcium [periplasm] → ADP [cytosol] + Calcium [cytosol] + H+ [cytosol] + Phosphate [cytosol] | several | 3.6.3.8 | WP_062419711.1 | -
L-Cysteinylglycine (Cys-Gly) transport via ABC system (periplasm) | ATP [cytosol] + H2O [cytosol] + Cys-Gly [periplasm] → ADP [cytosol] + Cys-Gly [cytosol] + H+ [cytosol] + Phosphate [cytosol] | several | - | (WP_062417619.1 and WP_062417818.1 and WP_062417819.1 and WP_062417855.1 and WP_062417856.1) or (WP_062417818.1 and WP_062417819.1 and WP_062417856.1 and WP_075071082.1 and WP_082142719.1) | -
Cytidine transport in via proton symport (periplasm) | Cytidine [periplasm] + H+ [periplasm] ⇌ Cytidine [cytosol] + H+ [cytosol] | several | - | - | -
D-alanine transport in via proton symport (periplasm) | D-Alanine [periplasm] + H+ [periplasm] → D-Alanine [cytosol] + H+ [cytosol] | several | - | - | -
D-arabinose transport via proton antiport (periplasm) | H+ [periplasm] + D Arabinose [cytosol] → H+ [cytosol] + D Arabinose [periplasm] | several | - | WP_062419124.1 | -
Iron (II) transport via ABC system (GTP) (periplasm) | GTP [cytosol] + H2O [cytosol] + Fe2+ [periplasm] → Fe2+ [cytosol] + GDP [cytosol] + H+ [cytosol] + Phosphate [cytosol] | several | - | WP_062418873.1 | -
Iron (III) transport via ABC system (GTP) (periplasm) | GTP [cytosol] + H2O [cytosol] + Fe3+ [periplasm] → Fe3+ [cytosol] + GDP [cytosol] + H+ [cytosol] + Phosphate [cytosol] | several | - | WP_062418873.1 | -
Fructoselysine transport via proton symport (periplasm) | Fructoselysine [periplasm] + H+ [periplasm] → Fructoselysine [cytosol] + H+ [cytosol] | several | - | WP_062419130.1 | -
Sn-glycerol-3-phosphoglycerol transport via ABC system (periplasm) | ATP [cytosol] + H2O [cytosol] + Glycerophosphoglycerol [periplasm] → ADP [cytosol] + Glycerophosphoglycerol [cytosol] + H+ [cytosol] + Phosphate [cytosol] | several | - | - | -
D-glucose transport via ABC system (periplasm) | ATP [cytosol] + H2O [cytosol] + D-Glucose [periplasm] → ADP [cytosol] + D-Glucose [cytosol] + H+ [cytosol] + Phosphate [cytosol] | several | 3.6.3.17 | WP_062419773.1 and WP_062419944.1 and WP_062419981.1 and WP_082142993.1 | -
D-glucuronate transport via proton symport, reversible (periplasm) | D-Glucuronate [periplasm] + H+ [periplasm] ⇌ D-Glucuronate [cytosol] + H+ [cytosol] | several | - | WP_062418437.1 | -
Glycerol-3-phosphate : phosphate antiporter (periplasm) | Phosphate [cytosol] + Glycerol 3-phosphate [periplasm] → Glycerol 3-phosphate [cytosol] + Phosphate [periplasm] | several | - | - | -
Glycolate transport via proton symport, reversible (periplasm) | Glycolate [periplasm] + H+ [periplasm] ⇌ Glycolate [cytosol] + H+ [cytosol] | several | - | WP_062417475.1 | -
Guanosine transport in via proton symport (periplasm) | Guanosine [periplasm] + H+ [periplasm] → Guanosine [cytosol] + H+ [cytosol] | several | - | - | -
H2O transport via diffusion (periplasm) | H2O [periplasm] ⇌ H2O [cytosol] | several | - | none (spontaneous) | -
Inosine transport in via proton symport (periplasm) | H+ [periplasm] + Inosine [periplasm] ⇌ H+ [cytosol] + Inosine [cytosol] | several | - | - | -
Melibiose transport in via symport (periplasm) | H+ [periplasm] + Melibiose [periplasm] → H+ [cytosol] + Melibiose [cytosol] | several | - | WP_062418530.1 | -
Methanol reversible transport via diffusion (periplasm) | Methanol [periplasm] ⇌ Methanol [cytosol] | several | - | none (spontaneous) | -
Manganese (Mn+2) transport in via proton symport (periplasm) | H+ [periplasm] + Mn2+ [periplasm] → H+ [cytosol] + Mn2+ [cytosol] | several | - | WP_062416848.1 and WP_062416849.1 and WP_082142576.1 | -
Phosphatidate transport via ABC system (n-C12:0, periplasm) | ATP [cytosol] + H2O [cytosol] + 1,2-didodecanoyl-sn-glycerol 3-phosphate [cytosol] → ADP [cytosol] + H+ [cytosol] + Phosphate [cytosol] + 1,2-didodecanoyl-sn-glycerol 3-phosphate [periplasm] | several | - | WP_062418092.1 or WP_075071268.1 | -
Phosphatidate transport via ABC system (n-C14:0, periplasm) | ATP [cytosol] + H2O [cytosol] + 1,2-ditetradecanoyl-sn-glycerol 3-phosphate [cytosol] → ADP [cytosol] + H+ [cytosol] + Phosphate [cytosol] + 1,2-ditetradecanoyl-sn-glycerol 3-phosphate [periplasm] | several | - | WP_062418092.1 or WP_075071268.1 | -
Phosphatidate transport via ABC system (n-C14:1, periplasm) | ATP [cytosol] + H2O [cytosol] + 1,2-ditetradec-7-enoyl-sn-glycerol 3-phosphate [cytosol] → ADP [cytosol] + H+ [cytosol] + Phosphate [cytosol] + 1,2-ditetradec-7-enoyl-sn-glycerol 3-phosphate [periplasm] | several | - | WP_062418092.1 or WP_075071268.1 | -
Phosphatidate transport via ABC system (n-C16:0, periplasm) | ATP [cytosol] + H2O [cytosol] + 1,2-dihexadecanoyl-sn-glycerol 3-phosphate [cytosol] → ADP [cytosol] + H+ [cytosol] + Phosphate [cytosol] + 1,2-dihexadecanoyl-sn-glycerol 3-phosphate [periplasm] | several | - | WP_062418092.1 or WP_075071268.1 | -
Phosphatidate transport via ABC system (n-C16:1, periplasm) | ATP [cytosol] + H2O [cytosol] + 1,2-dihexadec-9-enoyl-sn-glycerol 3-phosphate [cytosol] → ADP [cytosol] + H+ [cytosol] + Phosphate [cytosol] + 1,2-dihexadec-9-enoyl-sn-glycerol 3-phosphate [periplasm] | several | - | WP_062418092.1 or WP_075071268.1 | -
Phosphatidate transport via ABC system (n-C18:0, periplasm) | ATP [cytosol] + H2O [cytosol] + 1,2-dioctadecanoyl-sn-glycerol 3-phosphate [cytosol] → ADP [cytosol] + H+ [cytosol] + Phosphate [cytosol] + 1,2-dioctadecanoyl-sn-glycerol 3-phosphate [periplasm] | several | - | WP_062418092.1 or WP_075071268.1 | -
Phosphatidate transport via ABC system (n-C18:1, periplasm) | ATP [cytosol] + H2O [cytosol] + 1,2-dioctadec-11-enoyl-sn-glycerol 3-phosphate [cytosol] → ADP [cytosol] + H+ [cytosol] + Phosphate [cytosol] + 1,2-dioctadec-11-enoyl-sn-glycerol 3-phosphate [periplasm] | several | - | WP_062418092.1 or WP_075071268.1 | -
Phenylacetic acid transport via sodium symport MSF | Sodium [periplasm] + Phenylacetic acid [periplasm] ⇌ Sodium [cytosol] + Phenylacetic acid [cytosol] | several | - | - | -
Phosphatidylethanolamine transport via ABC system (n-C12:0, periplasm) | ATP [cytosol] + H2O [cytosol] + Phosphatidylethanolamine (didodecanoyl, n-C12:0) [cytosol] → ADP [cytosol] + H+ [cytosol] + Phosphate [cytosol] + Phosphatidylethanolamine (didodecanoyl, n-C12:0) [periplasm] | several | - | WP_062418092.1 or WP_075071268.1 | -
Phosphatidylethanolamine transport via ABC system (n-C14:0, periplasm) | ATP [cytosol] + H2O [cytosol] + Phosphatidylethanolamine (ditetradecanoyl, n-C14:0) [cytosol] → ADP [cytosol] + H+ [cytosol] + Phosphate [cytosol] + Phosphatidylethanolamine (ditetradecanoyl, n-C14:0) [periplasm] | several | - | WP_062418092.1 or WP_075071268.1 | -
Phosphatidylethanolamine transport via ABC system (n-C16:0, periplasm) | ATP [cytosol] + H2O [cytosol] + Phosphatidylethanolamine (dihexadecanoyl, n-C16:0) [cytosol] → ADP [cytosol] + H+ [cytosol] + Phosphate [cytosol] + Phosphatidylethanolamine (dihexadecanoyl, n-C16:0) [periplasm] | several | - | WP_062418092.1 or WP_075071268.1 | -
Phosphatidylethanolamine transport via ABC system (n-C18:0, periplasm) | ATP [cytosol] + H2O [cytosol] + Phosphatidylethanolamine (dioctadecanoyl, n-C18:0) [cytosol] → ADP [cytosol] + H+ [cytosol] + Phosphate [cytosol] + Phosphatidylethanolamine (dioctadecanoyl, n-C18:0) [periplasm] | several | - | WP_062418092.1 or WP_075071268.1 | -
Phosphatidylethanolamine transport via ABC system (n-C18:1, periplasm) | ATP [cytosol] + H2O [cytosol] + Phosphatidylethanolamine (dioctadec-11-enoyl, n-C18:1) [cytosol] → ADP [cytosol] + H+ [cytosol] + Phosphate [cytosol] + Phosphatidylethanolamine (dioctadec-11-enoyl, n-C18:1) [periplasm] | several | - | WP_062418092.1 or WP_075071268.1 | -
Phosphatidylglycerol transport via ABC system (n-C12:0, periplasm) | ATP [cytosol] + H2O [cytosol] + Phosphatidylglycerol (didodecanoyl, n-C12:0) [cytosol] → ADP [cytosol] + H+ [cytosol] + Phosphate [cytosol] + Phosphatidylglycerol (didodecanoyl, n-C12:0) [periplasm] | several | - | WP_062418092.1 or WP_075071268.1 | -
Phosphatidylglycerol transport via ABC system (n-C14:1, periplasm) | ATP [cytosol] + H2O [cytosol] + Phosphatidylglycerol (ditetradec-7-enoyl, n-C14:1) [cytosol] → ADP [cytosol] + H+ [cytosol] + Phosphate [cytosol] + Phosphatidylglycerol (ditetradec-7-enoyl, n-C14:1) [periplasm] | several | - | WP_062418092.1 or WP_075071268.1 | -
Phosphatidylglycerol transport via ABC system (n-C16:0, periplasm) | ATP [cytosol] + H2O [cytosol] + Phosphatidylglycerol (dihexadecanoyl, n-C16:0) [cytosol] → ADP [cytosol] + H+ [cytosol] + Phosphate [cytosol] + Phosphatidylglycerol (dihexadecanoyl, n-C16:0) [periplasm] | several | - | WP_062418092.1 or WP_075071268.1 | -
Phosphatidylglycerol transport via ABC system (n-C16:1, periplasm) | ATP [cytosol] + H2O [cytosol] + Phosphatidylglycerol (dihexadec-9-enoyl, n-C16:1) [cytosol] → ADP [cytosol] + H+ [cytosol] + Phosphate [cytosol] + Phosphatidylglycerol (dihexadec-9-enoyl, n-C16:1) [periplasm] | several | - | WP_062418092.1 or WP_075071268.1 | -
Phosphatidylglycerol transport via ABC system (n-C18:0, periplasm) | ATP [cytosol] + H2O [cytosol] + Phosphatidylglycerol (dioctadecanoyl, n-C18:0) [cytosol] → ADP [cytosol] + H+ [cytosol] + Phosphate [cytosol] + Phosphatidylglycerol (dioctadecanoyl, n-C18:0) [periplasm] | several | - | WP_062418092.1 or WP_075071268.1 | -
Phosphatidylglycerophosphate transport via ABC system (n-C12:0, periplasm) | ATP [cytosol] + H2O [cytosol] + Phosphatidylglycerophosphate (didodecanoyl, n-C12:0) [cytosol] → ADP [cytosol] + H+ [cytosol] + Phosphate [cytosol] + Phosphatidylglycerophosphate (didodecanoyl, n-C12:0) [periplasm] | several | - | WP_062418092.1 or WP_075071268.1 | -
Phosphatidylglycerophosphate transport via ABC system (n-C14:1, periplasm) | ATP [cytosol] + H2O [cytosol] + Phosphatidylglycerophosphate (ditetradec-7-enoyl, n-C14:1) [cytosol] → ADP [cytosol] + H+ [cytosol] + Phosphate [cytosol] + Phosphatidylglycerophosphate (ditetradec-7-enoyl, n-C14:1) [periplasm] | several | - | WP_062418092.1 or WP_075071268.1 | -
Phosphatidylglycerophosphate transport via ABC system (n-C16:1, periplasm) | ATP [cytosol] + H2O [cytosol] + Phosphatidylglycerophosphate (dihexadec-9-enoyl, n-C16:1) [cytosol] → ADP [cytosol] + H+ [cytosol] + Phosphate [cytosol] + Phosphatidylglycerophosphate (dihexadec-9-enoyl, n-C16:1) [periplasm] | several | - | WP_062418092.1 or WP_075071268.1 | -
Inorganic diphosphatase (one proton translocation) (periplasm) | H2O [cytosol] + Diphosphate [cytosol] → 2 Phosphate [cytosol] + H+ [periplasm] | several | 3.6.1.1 | WP_062418514.1 | -
Propanal transport via channel (periplasm) | Propanal [cytosol] ⇌ Propanal [periplasm] | several | - | - | -
L-Prolinylglycine (Pro-Gly) transport via ABC system (periplasm) | ATP [cytosol] + H2O [cytosol] + L-Prolinylglycine [periplasm] → ADP [cytosol] + H+ [cytosol] + Phosphate [cytosol] + L-Prolinylglycine [cytosol] | several | - | (WP_062417619.1 and WP_062417818.1 and WP_062417819.1 and WP_062417855.1 and WP_062417856.1) or (WP_062417818.1 and WP_062417819.1 and WP_062417856.1 and WP_075071082.1 and WP_082142719.1) | -
Psicoselysine transport via proton symport (periplasm) | H+ [periplasm] + Psicoselysine [periplasm] → H+ [cytosol] + Psicoselysine [cytosol] | several | - | WP_062419130.1 | -
Putrescine transport via ABC system (periplasm) | ATP [cytosol] + H2O [cytosol] + Putrescine [periplasm] → ADP [cytosol] + H+ [cytosol] + Phosphate [cytosol] + Putrescine [cytosol] | several | 3.6.3.31 | WP_062417627.1 | -
D-ribose transport via ABC system (periplasm) | ATP [cytosol] + H2O [cytosol] + D-Ribose [periplasm] → ADP [cytosol] + H+ [cytosol] + Phosphate [cytosol] + D-Ribose [cytosol] | several | 3.6.3.17 | WP_062419433.1 or (WP_062416986.1 and WP_062419452.1 and WP_062419755.1 and WP_082389697.1) | -
Salmochelin S4 transport via ABC system periplasm | ATP [cytosol] + H2O [cytosol] + Salmochelin-S4 [cytosol] → ADP [cytosol] + H+ [cytosol] + Phosphate [cytosol] + Salmochelin-S4 [periplasm] | several | - | WP_062419225.1 or WP_062419226.1 | -
Spermidine transport out via proton antiport (periplasm) | Spermidine [cytosol] + H+ [periplasm] → H+ [cytosol] + Spermidine [periplasm] | several | - | WP_062416843.1 and WP_062417524.1 | -
UHBZ1t LPAREN pp RPAREN | H+ [periplasm] + 4-Hydroxybenzoate [periplasm] ⇌ 4-Hydroxybenzoate [cytosol] + H+ [cytosol] | several | - | WP_082142841.1 | -
Uridine transport in via proton symport (periplasm) | H+ [periplasm] + Uridine [periplasm] ⇌ H+ [cytosol] + Uridine [cytosol] | several | - | - | -
Arsenate reversible transport via symport (periplasm) | H+ [periplasm] + Arsenate [periplasm] ⇌ Arsenate [cytosol] + H+ [cytosol] | several | - | WP_062419768.1 | -
Arsenate transporter via sodium antiport (periplasm) | Arsenate [cytosol] + Sodium [periplasm] → Sodium [cytosol] + Arsenate [periplasm] | several | - | WP_062417704.1 | -
Formate transport via proton symport (uptake only, periplasm) | Formate [periplasm] + H+ [periplasm] → Formate [cytosol] + H+ [cytosol] | several | - | WP_062418194.1 | -
Formate transport via diffusion (cytoplasm to periplasm) | Formate [cytosol] → Formate [periplasm] | several | - | WP_062418194.1 | -
Oxalate:Formate antiporter (periplasm) | Formate [cytosol] + Oxalate [periplasm] ⇌ Oxalate [cytosol] + Formate [periplasm] | several | - | WP_062417033.1 | -
Glutathione export via ABC system (cytoplasm to periplasm) | ATP [cytosol] + Reduced glutathione [cytosol] + H2O [cytosol] → ADP [cytosol] + H+ [cytosol] + Phosphate [cytosol] + Reduced glutathione [periplasm] | several | - | WP_062418643.1 | -
Reduced glutathione via ABC system (periplasm) | ATP [cytosol] + H2O [cytosol] + Reduced glutathione [periplasm] → ADP [cytosol] + Reduced glutathione [cytosol] + H+ [cytosol] + Phosphate [cytosol] | several | - | - | -
L-threonine efflux transport via proton antiport (periplasm) | L-Threonine [cytosol] + H+ [periplasm] → H+ [cytosol] + L-Threonine [periplasm] | several | - | WP_082142875.1 | -
L-threonine reversible transport via proton symport (periplasm) | H+ [periplasm] + L-Threonine [periplasm] ⇌ H+ [cytosol] + L-Threonine [cytosol] | several | - | - | -